One subsystem of EMBL GEMs Mycobacterium shinjukuense CCUG 53584, a genome-scale metabolic model of Mycobacterium shinjukuense CCUG 53584: 25 reactions and 8 genes.
The model file names no subsystems; reactions are grouped by the subsystem or pathway that their identifiers have in BiGG, VMH, KEGG or MetaCyc, so a group may be only a fragment of its pathway.

reaction | equation | compartment | EC | gene rule | PMID
Acetaldehyde reversible transport | Acetaldehyde [extracellular space] <-> Acetaldehyde [cytosol] | several | - | none (spontaneous) | -
L arganine reversible transport via proton symport | L-Arginine [extracellular space] + H+ [extracellular space] -> L-Arginine [cytosol] + H+ [cytosol] | several | - | WP_083047383.1 | -
ARGtiDF | L-Arginine [extracellular space] <-> L-Arginine [cytosol] | several | - | WP_083051239.1 | -
Benzoate transport (diffusion) | Benzoate [extracellular space] <-> Benzoate [cytosol] | several | - | none (spontaneous) | -
CAATPS | ATP [cytosol] + 2 Calcium [cytosol] + H2O [cytosol] -> ADP [cytosol] + Phosphate [cytosol] + 2 Calcium [extracellular space] + H+ [extracellular space] | several | - | WP_083050410.1 | -
CO2 transporter via diffusion | CO2 [extracellular space] <-> CO2 [cytosol] | several | - | none (spontaneous) | -
CO transporter via diffusion | Carbon monoxide [cytosol] <-> Carbon monoxide [extracellular space] | several | - | - | -
Deoxyinosine transport in via proton symport | Deoxyinosine [extracellular space] + H+ [extracellular space] -> Deoxyinosine [cytosol] + H+ [cytosol] | several | - | - | -
Glycine reversible transport via proton symport | Glycine [extracellular space] + H+ [extracellular space] <-> Glycine [cytosol] + H+ [cytosol] | several | - | WP_083049071.1 | -
H2O transport via diffusion | H2O [extracellular space] <-> H2O [cytosol] | several | - | none (spontaneous) | -
H2St | Hydrogen sulfide [extracellular space] <-> Hydrogen sulfide [cytosol] | several | - | none (spontaneous) | -
Potassium reversible transport  via proton symport | H+ [extracellular space] + Potassium [extracellular space] -> H+ [cytosol] + Potassium [cytosol] | several | - | WP_083049567.1 | -
Lactose transport via proton symport | H+ [extracellular space] + Lactose [extracellular space] <-> H+ [cytosol] + Lactose [cytosol] | several | - | - | -
L lactate reversible transport via proton symport | H+ [extracellular space] + L-Lactate [extracellular space] <-> H+ [cytosol] + L-Lactate [cytosol] | several | - | WP_083049132.1 | -
LYStiDF | L-Lysine [extracellular space] <-> L-Lysine [cytosol] | several | - | WP_083051239.1 | -
Sodium proton antiporter  HNA is 11 | Sodium [cytosol] + H+ [extracellular space] -> H+ [cytosol] + Sodium [extracellular space] | several | - | WP_083049824.1 | -
Ammonia reversible transport | Ammonium [extracellular space] <-> Ammonium [cytosol] | several | - | WP_083046344.1 (can also be spontaneous) | -
NO transport (diffusion) | Nitric oxide [extracellular space] <-> Nitric oxide [cytosol] | several | - | - | -
O2 transport  diffusion | O2 [extracellular space] <-> O2 [cytosol] | several | - | none (spontaneous) | -
Ornithine transport via diffusion | Ornithine [extracellular space] <-> Ornithine [cytosol] | several | - | WP_083051239.1 | -
Putrescine transport in via proton symport, reversible | H+ [extracellular space] + Putrescine [extracellular space] -> H+ [cytosol] + Putrescine [cytosol] | several | - | - | -
Pyruvate transport in via proton symport | H+ [extracellular space] + Pyruvate [extracellular space] <-> H+ [cytosol] + Pyruvate [cytosol] | several | - | WP_083049132.1 | -
Spermidine transport out via proton antiport | Spermidine [cytosol] + H+ [extracellular space] -> H+ [cytosol] + Spermidine [extracellular space] | several | - | - | -
Urea transport via facilitate diffusion | Urea [extracellular space] <-> Urea [cytosol] | several | - | - | -
Xanthosine transport in via proton symport | H+ [extracellular space] + Xanthosine [extracellular space] <-> H+ [cytosol] + Xanthosine [cytosol] | several | - | - | -

Subsystem: Transport, extracellular